Organism: Glycomyces buryatensis. Proteins placed by automatic annotation (unreviewed entries).

Sub-pathway: (R)-pantoate from 3-methyl-2-oxobutanoate
Step 1 of 2: 3-methyl-2-oxobutanoate hydroxymethyltransferase (EC 2.1.2.11). Genes: panB (FAB82_05260, A0A4S8QH90)
  (6R)-5,10-methylene-5,6,7,8-tetrahydrofolate + 3-methyl-2-oxobutanoate + H2O = 2-dehydropantoate + (6S)-5,6,7,8-tetrahydrofolate [RHEA:11824]
Step 2 of 2: 2-dehydropantoate 2-reductase (EC 1.1.1.169). Genes: FAB82_15865 (A0A4S8QBA0)
  (R)-pantoate + NADP(+) = 2-dehydropantoate + NADPH + H(+) [RHEA:16233]

Sub-pathway: beta-alanine from L-aspartate
Step 1 of 1: aspartate 1-decarboxylase (EC 4.1.1.11). Genes: panD (FAB82_09320, A0A4S8QBM4)
  L-aspartate + H(+) = beta-alanine + CO2 [RHEA:19497]

Sub-pathway: (R)-pantothenate from (R)-pantoate and beta-alanine
Step 1 of 1: pantoate--beta-alanine ligase (AMP-forming) (EC 6.3.2.1). Genes: panC (FAB82_09315, A0A4V6T6R0)
  (R)-pantoate + beta-alanine + ATP = (R)-pantothenate + AMP + diphosphate + H(+) [RHEA:10912]

Pathway: (R)-pantothenate biosynthesis (cofactor biosynthesis) in Glycomyces buryatensis.
